# Lysine biosynthesis - Flavobacterium pallidum
KEGG pathway fpal00300
Organism: Flavobacterium pallidum (Prokaryotes > Bacteria > Bacteroidota > Flavobacterium)
Genes are placed on KEGG's reference pathway by orthology. The organism may not use every step.
Class: Metabolism > Amino acid metabolism

[Lysine biosynthesis, succinyl-DAP pathway, aspartate => lysine (module M00016, partly present)]
1. L-Aspartate => 4-Phospho-L-aspartate. ATP + L-Aspartate <=> ADP + 4-Phospho-L-aspartate (R00480, EC 2.7.2.4). Catalysed by aspartate kinase: HYN49_02755; bifunctional aspartokinase / homoserine dehydrogenase 1: HYN49_09290.
2. 4-Phospho-L-aspartate => L-Aspartate 4-semialdehyde. L-Aspartate 4-semialdehyde + Orthophosphate + NADP+ <=> 4-Phospho-L-aspartate + NADPH + H+ (R02291, EC 1.2.1.11). Catalysed by aspartate-semialdehyde dehydrogenase: HYN49_04150.
3. L-Aspartate 4-semialdehyde => (2S,4S)-4-Hydroxy-2,3,4,5-tetrahydrodipicolinate. L-Aspartate 4-semialdehyde + Pyruvate <=> (2S,4S)-4-Hydroxy-2,3,4,5-tetrahydrodipicolinate + H2O (R10147, EC 4.3.3.7). Catalysed by 4-hydroxy-tetrahydrodipicolinate synthase: HYN49_14235.
4. (2S,4S)-4-Hydroxy-2,3,4,5-tetrahydrodipicolinate => 2,3,4,5-Tetrahydrodipicolinate. 2,3,4,5-Tetrahydrodipicolinate + NAD+ + H2O <=> (2S,4S)-4-Hydroxy-2,3,4,5-tetrahydrodipicolinate + NADH + H+ (R04198, EC 1.17.1.8). Catalysed by 4-hydroxy-tetrahydrodipicolinate reductase: dapB (HYN49_08015). Alternatively: 2,3,4,5-Tetrahydrodipicolinate + NADP+ + H2O <=> (2S,4S)-4-Hydroxy-2,3,4,5-tetrahydrodipicolinate + NADPH + H+ (R04199, EC 1.17.1.8). Catalysed by 4-hydroxy-tetrahydrodipicolinate reductase: dapB.
5. 2,3,4,5-Tetrahydrodipicolinate => N-Succinyl-2-L-amino-6-oxoheptanedioate. Succinyl-CoA + 2,3,4,5-Tetrahydrodipicolinate + H2O <=> CoA + N-Succinyl-2-L-amino-6-oxoheptanedioate (R04365, EC 2.3.1.117). Catalysed by 2,3,4,5-tetrahydropyridine-2,6-dicarboxylate N-succinyltransferase: HYN49_09220.
6. N-Succinyl-2-L-amino-6-oxoheptanedioate <=> N-Succinyl-LL-2,6-diaminoheptanedioate. N-Succinyl-LL-2,6-diaminoheptanedioate + 2-Oxoglutarate <=> N-Succinyl-2-L-amino-6-oxoheptanedioate + L-Glutamate (R04475, EC 2.6.1.17). Catalysed by acetylornithine/N-succinyldiaminopimelate aminotransferase: HYN49_14680.
7. N-Succinyl-LL-2,6-diaminoheptanedioate => LL-2,6-Diaminoheptanedioate. Reaction R02734. No gene is listed for this step.
8. LL-2,6-Diaminoheptanedioate <=> meso-2,6-Diaminoheptanedioate. Reaction R02735. No gene is listed for this step.
9. meso-2,6-Diaminoheptanedioate => L-Lysine. meso-2,6-Diaminoheptanedioate <=> L-Lysine + CO2 (R00451, EC 4.1.1.20). Catalysed by diaminopimelate decarboxylase: lysA (HYN49_09605).

[Further reactions]
- meso-2,6-Diaminoheptanedioate => UDP-N-acetylmuramoyl-L-alanyl-gamma-D-glutamyl-meso-2,6-diaminopimelate. ATP + UDP-N-acetylmuramoyl-L-alanyl-D-glutamate + meso-2,6-Diaminoheptanedioate <=> ADP + Orthophosphate + UDP-N-acetylmuramoyl-L-alanyl-gamma-D-glutamyl-meso-2,6-diaminopimelate (R02788, EC 6.3.2.13). Catalysed by UDP-N-acetylmuramoyl-L-alanyl-D-glutamate--2,6-diaminopimelate ligase: HYN49_01385.
- UDP-N-acetylmuramoyl-L-alanyl-gamma-D-glutamyl-meso-2,6-diaminopimelate => UDP-N-acetylmuramoyl-L-alanyl-D-glutamyl-6-carboxy-L-lysyl-D-alanyl-D-alanine. ATP + UDP-N-acetylmuramoyl-L-alanyl-gamma-D-glutamyl-meso-2,6-diaminopimelate + D-Alanyl-D-alanine <=> ADP + Orthophosphate + UDP-N-acetylmuramoyl-L-alanyl-D-glutamyl-6-carboxy-L-lysyl-D-alanyl-D-alanine (R04617, EC 6.3.2.10). Catalysed by Alr-MurF fusion protein: HYN49_04160; UDP-N-acetylmuramoyl-tripeptide--D-alanyl-D-alanine ligase: HYN49_06515.
- L-Homoserine <=> L-Aspartate 4-semialdehyde. L-Homoserine + NAD+ <=> L-Aspartate 4-semialdehyde + NADH + H+ (R01773, EC 1.1.1.3). Catalysed by homoserine dehydrogenase: HYN49_09535; bifunctional aspartokinase / homoserine dehydrogenase 1: HYN49_09290.
- L-Homoserine <=> L-Aspartate 4-semialdehyde. L-Homoserine + NADP+ <=> L-Aspartate 4-semialdehyde + NADPH + H+ (R01775, EC 1.1.1.3). Catalysed by homoserine dehydrogenase: HYN49_09535; bifunctional aspartokinase / homoserine dehydrogenase 1: HYN49_09290.
